A KEGG organism pathway
Organism: Hordeum vulgare subsp. vulgare (domesticated barley) (Eukaryotes > Plants > Monocots > Grass family)
Genes are placed on KEGG's reference pathway by orthology. The organism may not use every step.

[Genes]
123395022: glycogen synthase kinase 3 beta [K03083; EC 2.7.11.26]
123449718: mitogen-activated protein kinase kinase 1 [K04368; EC 2.7.12.2]
123424713: actin related protein 2/3 complex, subunit 5 [K05754]
123395104: actin related protein 2/3 complex, subunit 4 [K05755]
123411317: actin related protein 2/3 complex, subunit 3 [K05756]
123402738: actin related protein 2/3 complex, subunit 1A/1B [K05757]
123407237: synovial sarcoma, X breakpoint 2 interacting protein [K06085]
123444769: 3-phosphoinositide dependent protein kinase-1 [K06276; EC 2.7.11.1]
123449966: tubulin beta-2 chain [K07375]
123452511: tubulin beta-4 chain [K07375]
123447433: actin-related protein 2 [K17260]

This pathway is IgSF CAM signaling - Hordeum vulgare subsp. vulgare (domesticated barley).
KEGG pathway hvg04517
